One subsystem of EMBL GEMs Hydrogenovibrio marinus DSM 11271, a genome-scale metabolic model of Hydrogenovibrio marinus DSM 11271: 7 reactions and 6 genes.
The model file names no subsystems; reactions are grouped by the subsystem or pathway that their identifiers have in BiGG, VMH, KEGG or MetaCyc, so a group may be only a fragment of its pathway.

1. Citrate synthase, EC 2.3.3.3
   Acetyl-CoA + H2O + Oxaloacetate => Citrate + CoA + H+  (cytosol)
   Genes: WP_029910421.1

2. Aconitase, EC 4.2.1.3
   Citrate <=> Isocitrate  (cytosol)
   Genes: WP_029908844.1

3. Aconitase (half-reaction B, Isocitrate hydro-lyase), EC 4.2.1.3
   Cis-Aconitate + H2O <=> Isocitrate  (cytosol)
   Genes: WP_029908844.1

4. Isocitrate dehydrogenase (NADP), EC 1.1.1.42
   Isocitrate + NADP+ <=> 2-Oxoglutarate + CO2 + NADPH  (cytosol)
   Genes: WP_029908787.1

5. Aconitase (half-reaction A, Citrate hydro-lyase), EC 4.2.1.3
   Citrate <=> Cis-Aconitate + H2O  (cytosol)
   Genes: WP_029908844.1

6. Fumarase, EC 4.2.1.2
   Fumarate + H2O <=> L-Malate  (cytosol)
   Genes: WP_029909392.1

7. Succinyl-CoA synthetase (ADP-forming), EC 6.2.1.5
   ATP + CoA + Succinate <=> ADP + Phosphate + Succinyl-CoA  (cytosol)
   Genes: WP_029908490.1 and WP_029908493.1

Genes: WP_029908844.1, WP_029910421.1, WP_029909392.1, WP_029908787.1, WP_029908490.1, WP_029908493.1

Subsystem: Citric Acid Cycle